A KEGG organism pathway
Organism: Borreliella garinii CIP 103362 (Prokaryotes > Bacteria > Spirochaetota > Borreliella)
Genes are placed on KEGG's reference pathway by orthology. The organism may not use every step.

Reaction sequence 1:
1. UMP <=> UDP. ATP + UMP <=> ADP + UDP (R00158, EC 2.7.4.22). Catalysed by uridylate kinase: BLA33_01415.
2. UDP <=> UTP. ATP + UDP <=> ADP + UTP (R00156, EC 2.7.4.6). Catalysed by nucleoside-diphosphate kinase: BLA33_01945.
3. UTP => CTP. ATP + UTP + Ammonia <=> ADP + Orthophosphate + CTP (R00571, EC 6.3.4.2). Catalysed by CTP synthase: BLA33_01395. Alternatively: ATP + UTP + L-Glutamine + H2O <=> ADP + Orthophosphate + CTP + L-Glutamate (R00573, EC 6.3.4.2). Catalysed by CTP synthase: BLA33_01395.
4. CTP <=> CDP. ATP + CDP <=> ADP + CTP (R00570, EC 2.7.4.6). Catalysed by nucleoside-diphosphate kinase: BLA33_01945.

Reaction sequence 2 (genes listed for only part of it):
1. UDP => dUDP. Reaction R02018. No gene is listed for this step.
2. dUDP <=> dUTP. ATP + dUDP <=> ADP + dUTP (R02331, EC 2.7.4.6). Catalysed by nucleoside-diphosphate kinase: BLA33_01945.
3. dUTP => dUMP. Reaction R02100. No gene is listed for this step.
4. dUMP => dTMP. 5,10-Methylenetetrahydrofolate + dUMP + NADPH + H+ <=> Tetrahydrofolate + dTMP + NADP+ (R06613, EC 2.1.1.148). Catalysed by thymidylate synthase (FAD): BLA33_04610.
5. dTMP => dTDP. ATP + dTMP <=> ADP + dTDP (R02094, EC 2.7.4.9). Catalysed by dTMP kinase: BLA33_00255.
6. dTDP <=> dTTP. ATP + dTDP <=> ADP + dTTP (R02093, EC 2.7.4.6). Catalysed by nucleoside-diphosphate kinase: BLA33_01945.

Further reactions:
* Uridine => UMP. ATP + Uridine <=> ADP + UMP (R00964, EC 2.7.1.48). Catalysed by uridine kinase: BLA33_04200.
* Uridine => UMP. UTP + Uridine <=> UDP + UMP (R00967). Catalysed by uridine kinase: BLA33_04200.
* Uridine => UMP. GTP + Uridine <=> GDP + UMP (R00968, EC 2.7.1.48). Catalysed by uridine kinase: BLA33_04200.
* Uridine => UMP. ITP + Uridine <=> IDP + UMP (R00970). Catalysed by uridine kinase: BLA33_04200.
* Uridine => UMP. dGTP + Uridine <=> dGDP + UMP (R01880). Catalysed by uridine kinase: BLA33_04200.
* Uridine => UMP. dTTP + Uridine <=> dTDP + UMP (R02097). Catalysed by uridine kinase: BLA33_04200.
* Uridine => UMP. dCTP + Uridine <=> dCDP + UMP (R02327). Catalysed by uridine kinase: BLA33_04200.
* Uridine => UMP. dUTP + Uridine <=> dUDP + UMP (R02332). Catalysed by uridine kinase: BLA33_04200.
* dUMP => dUDP. ATP + dUMP <=> ADP + dUDP (R02098, EC 2.7.4.9). Catalysed by dTMP kinase: BLA33_00255.
* Deoxyuridine => dUMP. ATP + Deoxyuridine <=> ADP + dUMP (R02099, EC 2.7.1.21). Catalysed by thymidine kinase: BLA33_00265.
* Thymidine => dTMP. ATP + Thymidine <=> ADP + dTMP (R01567, EC 2.7.1.21). Catalysed by thymidine kinase: BLA33_00265.
* Cytidine => CMP. ATP + Cytidine <=> ADP + CMP (R00513, EC 2.7.1.48). Catalysed by uridine kinase: BLA33_04200.
* Cytidine => CMP. UTP + Cytidine <=> UDP + CMP (R00516). Catalysed by uridine kinase: BLA33_04200.
* CMP <=> CDP. ATP + CMP <=> ADP + CDP (R00512, EC 2.7.4.25). Catalysed by CMP/dCMP kinase: BLA33_03645, BLA33_00125.
* dCDP <=> dCTP. ATP + dCDP <=> ADP + dCTP (R02326, EC 2.7.4.6). Catalysed by nucleoside-diphosphate kinase: BLA33_01945.
* Deoxycytidine => dCMP. ATP + Deoxycytidine <=> ADP + dCMP (R01666, EC 2.7.1.74). Catalysed by deoxyadenosine/deoxycytidine kinase: BLA33_03100.
* dCMP <=> dCDP. ATP + dCMP <=> ADP + dCDP (R01665, EC 2.7.4.25). Catalysed by CMP/dCMP kinase: BLA33_03645, BLA33_00125.
* 2'-Deoxy-5-hydroxymethylcytidine-5'-diphosphate => 2'-Deoxy-5-hydroxymethylcytidine-5'-triphosphate. 2'-Deoxy-5-hydroxymethylcytidine-5'-diphosphate + ATP <=> 2'-Deoxy-5-hydroxymethylcytidine-5'-triphosphate + ADP (R00139, EC 2.7.4.6). Catalysed by nucleoside-diphosphate kinase: BLA33_01945.
* Deoxycytidine => Deoxyuridine. Deoxycytidine + H2O <=> Deoxyuridine + Ammonia (R02485, EC 3.5.4.5). Catalysed by cytidine deaminase: BLA33_01160.
* Cytidine => CMP. GTP + Cytidine <=> GDP + CMP (R00517, EC 2.7.1.48). Catalysed by uridine kinase: BLA33_04200.
* Cytidine => CMP. dATP + Cytidine <=> dADP + CMP (R01548). Catalysed by uridine kinase: BLA33_04200.
* Cytidine => Uridine. Cytidine + H2O <=> Uridine + Ammonia (R01878, EC 3.5.4.5). Catalysed by cytidine deaminase: BLA33_01160.
* Cytidine => CMP. dGTP + Cytidine <=> dGDP + CMP (R02091). Catalysed by uridine kinase: BLA33_04200.
* Cytidine => CMP. dCTP + Cytidine <=> dCDP + CMP (R02371). Catalysed by uridine kinase: BLA33_04200.
* Cytidine => CMP. dUTP + Cytidine <=> dUDP + CMP (R02372). Catalysed by uridine kinase: BLA33_04200.
* 2',3'-Cyclic UMP => 3'-UMP. 2',3'-Cyclic UMP + H2O <=> 3'-UMP (R03538, EC 3.1.4.16). Catalysed by 2',3'-cyclic-nucleotide 2'-phosphodiesterase: BLA33_01740.
* 2',3'-Cyclic CMP => 3'-CMP. 2',3'-Cyclic CMP + H2O <=> 3'-CMP (R03929, EC 3.1.4.16). Catalysed by 2',3'-cyclic-nucleotide 2'-phosphodiesterase: BLA33_01740.

The pathway described above: Pyrimidine metabolism - Borreliella garinii CIP 103362
KEGG pathway bgc00240
Class: Metabolism > Nucleotide metabolism

Modules complete in this genome:
* Pyrimidine ribonucleotide biosynthesis, UMP => UDP/UTP,CDP/CTP (M00052)
